Organism: Mariprofundus erugo. Proteins placed by automatic annotation (unreviewed entries).

Member: pyruvate, water dikinase (EC 2.7.9.2). Genes: ppsA (FEF65_00865, A0A5R9GU50), FEF65_01735 (A0A5R9GUT5)
  pyruvate + ATP + H2O = phosphoenolpyruvate + AMP + phosphate + 2 H(+) [RHEA:11364]
Member: glucose-6-phosphate isomerase (EC 5.3.1.9). Genes: pgi (FEF65_11770, A0A5R9GI48)
  alpha-D-glucose 6-phosphate = beta-D-fructose 6-phosphate [RHEA:11816]
Member: triose-phosphate isomerase (EC 5.3.1.1). Genes: tpiA (FEF65_03240, A0A5R9GUU9)
  D-glyceraldehyde 3-phosphate = dihydroxyacetone phosphate [RHEA:18585]
Member: phosphoenolpyruvate carboxykinase (ATP) (EC 4.1.1.49). Genes: pckA (FEF65_08175, A0A5R9GR78)
  oxaloacetate + ATP = phosphoenolpyruvate + ADP + CO2 [RHEA:18617]

Pathway: gluconeogenesis (carbohydrate biosynthesis) in Mariprofundus erugo.
